Organism: Secale cereale
Source: MapMan bin assignment (PLAZA 5.0)

Genes assigned to this bin (2):
- GWHGASIY008167
- GWHGASIY015458

MapMan bin: Carbohydrate metabolism > ribose metabolism > ribokinase
Identifier: 3.8.1
Parent bin: Carbohydrate metabolism > ribose metabolism
